Organism: Tichodroma muraria. Proteins placed by automatic annotation (unreviewed entries).

Member: [acyl-carrier-protein] S-malonyltransferase (EC 2.3.1.39). Genes: Mcat (TICMUR_R03421, A0A850YSK6), Aft91 (TICMUR_R06973, A0A850ZNH0)
  holo-[ACP] + malonyl-CoA = malonyl-[ACP] + CoA [RHEA:41792]
Member: very-long-chain (3R)-3-hydroxyacyl-CoA dehydratase (EC 4.2.1.134). Genes: Hacd3 (TICMUR_R04926, A0A850YYZ6)
  a very-long-chain (3R)-3-hydroxyacyl-CoA = a very-long-chain (2E)-enoyl-CoA + H2O [RHEA:45812]
  (3R)-hydroxyhexadecanoyl-CoA = (2E)-hexadecenoyl-CoA + H2O [RHEA:39159]

Pathway: fatty acid biosynthesis (lipid metabolism) in Tichodroma muraria.
